# Vitamin B6 metabolism - Pseudomonas frederiksbergensis
KEGG pathway pfk00750
Organism: Pseudomonas frederiksbergensis (Prokaryotes > Bacteria > other Gammaproteobacteria > Pseudomonas)
Projected from a reference pathway through KEGG orthologs, so not all of it need apply to this organism.
Class: Metabolism > Metabolism of cofactors and vitamins

Pyridoxal phosphate biosynthesis, erythrose-4P => pyridoxal-P (module M00124, complete in this genome)
1) D-Erythrose 4-phosphate <=> 4-Phospho-D-erythronate. D-Erythrose 4-phosphate + NAD+ + H2O <=> 4-Phospho-D-erythronate + NADH + H+ (R01825, EC 1.2.1.72). Catalysed by D-erythrose 4-phosphate dehydrogenase: PFAS1_13360.
2) 4-Phospho-D-erythronate <=> 2-Oxo-3-hydroxy-4-phosphobutanoate. 4-Phospho-D-erythronate + NAD+ <=> 2-Oxo-3-hydroxy-4-phosphobutanoate + NADH + H+ (R04210, EC 1.1.1.290). Catalysed by erythronate-4-phosphate dehydrogenase: PFAS1_20900.
3) 2-Oxo-3-hydroxy-4-phosphobutanoate <=> O-Phospho-4-hydroxy-L-threonine. O-Phospho-4-hydroxy-L-threonine + 2-Oxoglutarate <=> 2-Oxo-3-hydroxy-4-phosphobutanoate + L-Glutamate (R05085, EC 2.6.1.52). Catalysed by phosphoserine aminotransferase: PFAS1_14475, PFAS1_19880.
4) O-Phospho-4-hydroxy-L-threonine => 2-Amino-3-oxo-4-phosphonooxybutyrate. O-Phospho-4-hydroxy-L-threonine + NAD+ <=> 2-Amino-3-oxo-4-phosphonooxybutyrate + NADH + H+ (R05681, EC 1.1.1.262). Catalysed by 4-hydroxythreonine-4-phosphate dehydrogenase: PFAS1_13980.
5) 2-Amino-3-oxo-4-phosphonooxybutyrate => 3-Amino-2-oxopropyl phosphate. 2-Amino-3-oxo-4-phosphonooxybutyrate <=> 3-Amino-2-oxopropyl phosphate + CO2 (R07406, EC 1.1.1.262). Catalysed by 4-hydroxythreonine-4-phosphate dehydrogenase: PFAS1_13980.
6) 3-Amino-2-oxopropyl phosphate => Pyridoxine phosphate. 3-Amino-2-oxopropyl phosphate + 1-Deoxy-D-xylulose 5-phosphate <=> Pyridoxine phosphate + Orthophosphate + 2 H2O (R05838, EC 2.6.99.2). Catalysed by pyridoxine 5-phosphate synthase: PFAS1_16895.
7) Pyridoxine phosphate => Pyridoxal phosphate. Pyridoxine phosphate + Oxygen <=> Hydrogen peroxide + Pyridoxal phosphate (R00278, EC 1.4.3.5). Catalysed by pyridoxamine 5'-phosphate oxidase: PFAS1_17860, PFAS1_27650.

Further reactions
* O-Phospho-4-hydroxy-L-threonine => 4-Hydroxy-L-threonine. O-Phospho-4-hydroxy-L-threonine + H2O <=> 4-Hydroxy-L-threonine + Orthophosphate (R05086, EC 4.2.3.1). Catalysed by threonine synthase: PFAS1_17030.
* Pyridoxal => Pyridoxal phosphate. ATP + Pyridoxal <=> ADP + Pyridoxal phosphate (R00174, EC 2.7.1.35). Catalysed by pyridoxine kinase: PFAS1_11375.
* Pyridoxine <=> Pyridoxal. Pyridoxine + Oxygen <=> Pyridoxal + Hydrogen peroxide (R01711, EC 1.4.3.5). Catalysed by pyridoxamine 5'-phosphate oxidase: PFAS1_17860, PFAS1_27650.
* Pyridoxine => Pyridoxine phosphate. ATP + Pyridoxine <=> ADP + Pyridoxine phosphate (R01909, EC 2.7.1.35). Catalysed by pyridoxine kinase: PFAS1_11375.
* Pyridoxamine phosphate => Pyridoxal phosphate. Pyridoxamine phosphate + H2O + Oxygen <=> Pyridoxal phosphate + Ammonia + Hydrogen peroxide (R00277, EC 1.4.3.5). Catalysed by pyridoxamine 5'-phosphate oxidase: PFAS1_17860, PFAS1_27650.
* Pyridoxamine <=> Pyridoxal. Pyridoxamine + H2O + Oxygen <=> Pyridoxal + Ammonia + Hydrogen peroxide (R01710, EC 1.4.3.5). Catalysed by pyridoxamine 5'-phosphate oxidase: PFAS1_17860, PFAS1_27650.
* Pyridoxamine => Pyridoxamine phosphate. ATP + Pyridoxamine <=> ADP + Pyridoxamine phosphate (R02493, EC 2.7.1.35). Catalysed by pyridoxine kinase: PFAS1_11375.

Modules complete in this genome
* Pyridoxal phosphate biosynthesis, erythrose-4P => pyridoxal-P (M00124)
